# Integrated stress response (ISR) signaling pathway - Microlunatus sp. Gsoil 973
KEGG pathway micg04156
Organism: Microlunatus sp. Gsoil 973 (Prokaryotes > Bacteria > Actinomycetota > Microlunatus)
The steps and any description are KEGG's general ones. This genome's genes are matched to them by orthology.
Class: Cellular Processes > Cell growth and death

[Genes]
GJV80_02230: tRNA-Ile [K14230]
GJV80_04990: tRNA-Met [K14230]
GJV80_21680: tRNA-Met [K14230]
groL (GJV80_13600): chaperonin GroEL [K04077; EC 5.6.1.7]
groL (GJV80_22465): chaperonin GroEL [K04077; EC 5.6.1.7]
